Peptidoglycan recycling in Thiohalomonas denitrificans

Class: Cell wall biogenesis. Proteins placed by automatic annotation (unreviewed entries).

Member: anhydro-N-acetylmuramic acid kinase (EC 2.7.1.170). Genes: anmK (SAMN03097708_00516, A0A1G5PR68)
  1,6-anhydro-N-acetyl-beta-muramate + ATP + H2O = N-acetyl-D-muramate 6-phosphate + ADP + H(+) [RHEA:24952]
Member: UDP-N-acetylmuramate L-alanyl-gamma-D-glutamyl-meso-2,6-diaminoheptanedioate ligase (EC 6.3.2.45). Genes: mpl (SAMN03097708_01474, A0A1G5Q7V6)
  UDP-N-acetyl-alpha-D-muramate + L-alanyl-gamma-D-glutamyl-meso-2,6-diaminopimelate + ATP = UDP-N-acetyl-alpha-D-muramoyl-L-alanyl-gamma-D-glutamyl-meso-2,6-diaminopimelate + ADP + phosphate + H(+) [RHEA:29563]
Other members. Genes: nagZ (SAMN03097708_01891, A0A1G5QD83)
